Organism: Miscanthus sinensis
Source: MapMan bin assignment (PLAZA 5.0)

Genes assigned to this bin (2):
- Misin11G158000
- Misin12G166400

MapMan bin: Photosynthesis > photophosphorylation > chlororespiration > NADH dehydrogenase-like (NDH) complex > subcomplex A > component NdhM
Identifier: 1.1.8.1.2.6
Parent bin: Photosynthesis > photophosphorylation > chlororespiration > NADH dehydrogenase-like (NDH) complex > subcomplex A
